# Steroid biosynthesis - Mycolicibacterium insubricum
KEGG pathway mij00100
Organism: Mycolicibacterium insubricum (Prokaryotes > Bacteria > Actinomycetota > Mycolicibacterium)
Genes are placed on KEGG's reference pathway by orthology. The organism may not use every step.
Class: Metabolism > Lipid metabolism

[Reactions]
- Obtusifoliol => 4alpha-Methyl-5alpha-ergosta-8,14,24(28)-trien-3beta-ol. Obtusifoliol + 3 [Reduced NADPH---hemoprotein reductase] + 3 Oxygen <=> 4alpha-Methyl-5alpha-ergosta-8,14,24(28)-trien-3beta-ol + Formate + 3 [Oxidized NADPH---hemoprotein reductase] + 4 H2O (R05731, EC 1.14.14.154). Catalysed by sterol 14alpha-demethylase: MINS_42560.
- Lanosterol => 4,4-Dimethyl-5alpha-cholesta-8,14,24-trien-3beta-ol. Lanosterol + 3 [Reduced NADPH---hemoprotein reductase] + 3 Oxygen <=> 4,4-Dimethyl-5alpha-cholesta-8,14,24-trien-3beta-ol + Formate + 3 [Oxidized NADPH---hemoprotein reductase] + 4 H2O (R05640, EC 1.14.14.154). Catalysed by sterol 14alpha-demethylase: MINS_42560.
- Lanosterol => 4,4-Dimethyl-5alpha-cholesta-8,14,24-trien-3beta-ol. Lanosterol + 6 Reduced ferredoxin + 6 H+ + 3 Oxygen <=> 4,4-Dimethyl-5alpha-cholesta-8,14,24-trien-3beta-ol + Formate + 6 Oxidized ferredoxin + 4 H2O (R12323, EC 1.14.15.36). Catalysed by sterol 14alpha-demethylase: MINS_42560.
